Organism: Alysiella filiformis DSM 16848. Proteins placed by automatic annotation (unreviewed entries).

Sub-pathway: 5-aminolevulinate from L-glutamyl-tRNA(Glu)
Step 1 of 2: glutamyl-tRNA reductase (EC 1.2.1.70). Genes: hemA (SAMN02746062_01620, A0A286EEI8)
  (S)-4-amino-5-oxopentanoate + tRNA(Glu) + NADP(+) = L-glutamyl-tRNA(Glu) + NADPH + H(+) [RHEA:12344]
Step 2 of 2: glutamate-1-semialdehyde 2,1-aminomutase (EC 5.4.3.8). Genes: hemL (SAMN02746062_01512, A0A286EDT4)
  (S)-4-amino-5-oxopentanoate = 5-aminolevulinate [RHEA:14265]

Sub-pathway: coproporphyrinogen-III from 5-aminolevulinate
Step 1 of 4: porphobilinogen synthase (EC 4.2.1.24). Genes: SAMN02746062_00786 (A0A286E837)
  2 5-aminolevulinate = porphobilinogen + 2 H2O + H(+) [RHEA:24064]
Step 2 of 4: hydroxymethylbilane synthase (EC 2.5.1.61). Genes: hemC (SAMN02746062_01107, A0A286EAV6)
  4 porphobilinogen + H2O = hydroxymethylbilane + 4 NH4(+) [RHEA:13185]
Step 4 of 4: uroporphyrinogen decarboxylase (EC 4.1.1.37). Genes: hemE (SAMN02746062_02028, A0A286EH29)
  uroporphyrinogen III + 4 H(+) = coproporphyrinogen III + 4 CO2 [RHEA:19865]

Sub-pathway: protoporphyrinogen-IX from coproporphyrinogen-III (AdoMet route)
Step 1 of 1: coproporphyrinogen dehydrogenase (EC 1.3.98.3). Genes: SAMN02746062_01260 (A0A286EC52)
  coproporphyrinogen III + 2 S-adenosyl-L-methionine = protoporphyrinogen IX + 2 5'-deoxyadenosine + 2 L-methionine + 2 CO2 [RHEA:15425]

Sub-pathway: protoporphyrin-IX from protoporphyrinogen-IX
Step 1 of 1. Genes: SAMN02746062_01459 (A0A286EDF0)
  protoporphyrinogen IX + 3 A = protoporphyrin IX + 3 AH2 [RHEA:62000]

Pathway: protoporphyrin-IX biosynthesis (porphyrin-containing compound metabolism) in Alysiella filiformis DSM 16848.
